Pathway: Basal transcription factors - Pyrodictium delaneyi
KEGG pathway pdl03022
Organism: Pyrodictium delaneyi (Prokaryotes > Archaea > Thermoproteota > Pyrodictium)
Genes are placed on KEGG's reference pathway by orthology. The organism may not use every step.
Class: Genetic Information Processing > Transcription

## Genes
* Pyrde_0100: transcription initiation factor IIB [K03124]
* Pyrde_0593: transcription initiation factor IIB [K03124]
* Pyrde_1668: TATA-box binding protein [K03120]
* Pyrde_1217: Transcription factor E (TFE) [K03136]
* Pyrde_0605: Rad3-related DNA helicase [K10844; EC 5.6.2.3]
